heme b biosynthesis I (aerobic)

Organism: Mimulus guttatus
Source: MguttatusCyc enzyme list, placed on PMN pathways by enzyme name (computationally predicted pathway/genome database)

Reactions in order:
1. uroporphyrinogen-III + 4 H+ => coproporphyrinogen III + 4 CO2 (EC 4.1.1.37; UROGENDECARBOX-RXN)
   enzyme: uroporphyrinogen decarboxylase, encoded by Migut.H01995, Migut.F01259
2. coproporphyrinogen III + dioxygen + 2 H+ => protoporphyrinogen IX + 2 CO2 + 2 H2O (EC 1.3.3.3; RXN0-1461)
   enzyme: coproporphyrinogen III oxidase, encoded by Migut.M02037
3. protoporphyrinogen IX + 3 dioxygen => protoporphyrin IX + 3 hydrogen peroxide (EC 1.3.3.4; PROTOPORGENOXI-RXN)
   enzyme: protoporphyrinogen oxidase, encoded by Migut.H00010, Migut.D00009
4. protoporphyrin IX + Fe2+ => protoheme + 2 H+ (EC 4.98.1.1; PROTOHEMEFERROCHELAT-RXN; location: periplasm (sensu Gram-negative Bacteria), cytosol)
   enzyme: ferrochelatase, encoded by Migut.E01557, Migut.H00791

Genes (7): Migut.H01995, Migut.F01259, Migut.M02037, Migut.H00010, Migut.D00009, Migut.E01557, Migut.H00791

Identifier: HEME-BIOSYNTHESIS-II
Pathway class: Heme b Biosynthesis
Part of: superpathay of heme b biosynthesis from glutamate
Linked pathways: heme b -> protoheme + (2E,6E)-farnesyl diphosphate + H2O => ferroheme o + diphosphate; uroporphyrinogen-III -> tetrapyrrole biosynthesis I (from glutamate)
Evidence in the reference record: experimental

Summary (from the reference record of this pathway):
General background: Heme (protoheme, heme b) is an iron-containing prosthetic group found in many essential proteins including cytochromes and heme-containing globins. It is a porphyrin member of the cyclic tetrapyrroles. It is biosynthesized as protoheme, but different derivatives of protoheme can be formed that differ in modifications to the porphyrin ring, including how it is bound to the protein, such as for instance in heme o or heme d. The protoheme biosynthetic pathway shown here for plants is generally found in archae and some bacteria (including ECOLI) [PMID 13680202] [PMID 12177321] [PMID 16093570]. In all these organisms the tetrapyrrole biosynthesis pathway starts with glutamate (see tetrapyrrole biosynthesis I (from glutamate)). Plants biosynthesize heme and compounds derived from heme via glutamate for various biological functions such as photosynthetic and respiratory cytochromes (energy transduction), oxidases (catalase, peroxidase) employed for scavenging reactive oxygen species (ROS), hemoglobin including leghemoglobin (oxygen homeostasis) and cytochrome P450 for the production of specialized (secondary) metabolites [PMID 17416636]. There is a similar pathway for the biosynthesis of heme in E.coli and several other species of bacteria. However, it includes an enzyme, anaerobic coproporphyrinogen III oxidase (EC 1.3.99.22), that can catalyze the transition from coproporphyrinogen III to protoporphyrinogen IX without the need for molecular oxygen. This enzyme is found in many bacteria, but does not appear to be present in archaea or eukarya (the only reference for the enzyme in a eukaryote is in the organism Tetrahymena thermophila, but this finding is based on sequence analysis alone, and has not been verified biochemically) [PMID 12114526]. About the pathway: There are several branchpoints along the way from glutamate to heme that give rise to various other essential, structural related compounds of heme. One branch point at uroporphyrinogen-III leads to biosynthesis of siroheme (see siroheme biosynthesis), a heme-like prosthetic group that is found in only two but indispensable plant enzymes, sulfite and nitrite reductases [PMID 9006913]. A second branch point at protoporphyrin IX leads to biosynthesis of chlorophyll in plants (see 3,8-divinyl-chlorophyllide a biosynthesis I (aerobic, light-dependent)) and bacteriochlorophyll in photosynthetic bacteria. Two enzymes at that branchpoint, i.e. ferrochelatase [PMID 17416636] and Mg-chelatase decide whether protoporphyrin IX is channeled towards Mg-containing chlorophyllides or Fe-containing hemes. The two ferrochelatases (FC1 and FC2) found in Arabidopsis thaliana have been identified and characterized. The difference in expression pattern and localization between the two ferrochelatases has been interpreted as a division of the corresponding function. FC1 has been shown to be co-expressed with the entry enzyme of the tetrapyrrole biosynthesis I (from glutamate), i.e. glutamyl-tRNA reductase (HEMA2) and is involved under normal conditions in heme biosynthesis in non-photosynthetic tissues. However, under oxidative stress, FC1 together with HEMA2 is induced in photosynthetic tissues and contributes to heme supply for defensive hemoproteins such as cytochrome P450's. The other cooperative pair, i.e. FC2 and HEMA1 is involved under normal conditions in heme biosynthesis in photosynthetic tissues [PMID 17416636]. Two more enzymes involved in the heme biosynthesis have been characterized in Arabidopsis thaliana so far. Coproporphyrinogen III oxidase, which forms protoporphyrinogen IX by oxidative decarboxylation and protoporphyrinogen oxidase generating protoporphyrin IX the aforementioned branchpoint compound of the pathway [PMID 8982084].
